Organism: Zea mays M37W
Source: MaizeGDB_E2P2_M37W E2P2 pathway table (computationally predicted pathway/genome database)

Reaction steps:
1. L-cysteinylglycine + H2O => L-cysteine + glycine (EC 3.4.13.18)
   no enzyme is linked to this step in the database
   follows step 5
2. 5-oxo-L-proline + 2 H2O + ATP => H+ + L-glutamate + phosphate + ADP (EC 3.5.2.9)
   enzyme: 5-oxoprolinase (ATP-hydrolyzing), encoded by Zm00032ab021650
   follows step 6
3. L-glutamate + L-cysteine + ATP => γ-L-glutamyl-L-cysteine + ADP + phosphate + H+ (EC 6.3.2.2)
   enzyme: glutamate--cysteine ligase, encoded by Zm00032ab088930, Zm00032ab243740, Zm00032ab259300, Zm00032ab275800, Zm00032ab317140, Zm00032ab371100
4. glycine + γ-L-glutamyl-L-cysteine + ATP => glutathione + ADP + phosphate + H+ (EC 6.3.2.3)
   enzyme: glutathione synthase, encoded by Zm00032ab118500, Zm00032ab118540, Zm00032ab118550, Zm00032ab118610, Zm00032ab141860, Zm00032ab412240
5. glutathione + a proteinogenic amino acid => an α-(γ-L-glutamyl)-L-amino acid + L-cysteinylglycine (EC 2.3.2.2)
   enzyme: gamma-glutamyltransferase, encoded by Zm00032ab083890, Zm00032ab121280, Zm00032ab311200, Zm00032ab351180
6. an α-(γ-L-glutamyl)-L-amino acid => an L-amino acid + 5-oxo-L-proline (EC 4.3.2.9)
   enzyme: gamma-glutamylcyclotransferase, encoded by Zm00032ab003080, Zm00032ab039870, Zm00032ab089260, Zm00032ab157920, Zm00032ab170620, Zm00032ab170630, Zm00032ab209060, Zm00032ab211030, Zm00032ab211040, Zm00032ab249150, Zm00032ab269740, Zm00032ab322820, Zm00032ab325680, Zm00032ab442880

Genes (31): Zm00032ab021650, Zm00032ab088930, Zm00032ab243740, Zm00032ab259300, Zm00032ab275800, Zm00032ab317140, Zm00032ab371100, Zm00032ab118500, Zm00032ab118540, Zm00032ab118550, Zm00032ab118610, Zm00032ab141860, Zm00032ab412240, Zm00032ab083890, Zm00032ab121280, Zm00032ab311200, Zm00032ab351180, Zm00032ab003080, Zm00032ab039870, Zm00032ab089260, Zm00032ab157920, Zm00032ab170620, Zm00032ab170630, Zm00032ab209060, Zm00032ab211030, Zm00032ab211040, Zm00032ab249150, Zm00032ab269740, Zm00032ab322820, Zm00032ab325680, Zm00032ab442880

Pathway name: γ-glutamyl cycle

Identifier: PWY-4041
Synonyms: glutathione metabolism
Pathway class: Reductant Biosynthesis
Sub-pathways: glutathione biosynthesis
Evidence in the reference record: computational

Summary (from the reference record of this pathway):
General background: The γ-glutamyl cycle has long been regarded as a glutathione-dependent amino acid transport system across membranes into cells such as L-cysteine, L-methionine, and L-glutamine [PMID 5274454]. Others have considered the cycle as a producer of extracellular signals, i.e. gamma-glutamyl amino acids, that are converted, for example to 5-oxoproline, which activates uptake and/or metabolism of amino acids [PMID 2575355]. In either case it has been demonstrated that the γ-glutamyl cycle links the intracellular glutathione biosynthesis and the consumption of glutathione, which represents the major thiol and reductant in eukaryotic organisms. About the pathway: The first step in the cycle comprises the formation of γ-glutamyl amino acids by cleaving the γ-peptide bond between glutamate and cysteine. The enzyme(s), i.e. γ-glutamyltransferase (GGT - syn. γ-glutamyl transpeptidase, EC 2.3.2.2) has been identified and partially characterized in Arabidopsis thaliana. It has been shown that the two identified genes encoding GGT are differentially expressed indicating variant functions in special tissues [PMID 17316175]. The following steps catalyzed by γ-glutamylcyclotransferase and 5-oxoprolinase producing 5-oxoproline and L-glutamate, respectively. Those enzymes have not yet been characterized in Arabidopsis, but have been shown to be present in plants [PMID 9601076] [PMID 7445678] [PMID 16660609] [PMID 11302195]. The final steps to close the cycle are carried out by glutamate-cysteine ligase and glutathione-synthase. The formation of the amide linkage between cycsteine and glutamate is catalyzed by the glutamate-cysteine ligase; the reaction has been regarded as rate-limiting step in the formation of glutathione and was characterized in Arabidopsis thaliana [PMID 1112810] [PMID 7937837]. Glutathione synthetase is a physiological dimer and catalyzes the ATP-dependent conversion of L-γ-glutamylcysteine to glutathione. The enzyme has been found and characterized in Arabidopsis confirming its molecular function by recombinant expressed protein and functional complementation of glutathione synthase deficient heterologous organisms [PMID 8612643] [PMID 8914526] [PMID 15302873].
